# Quorum sensing - Methanosarcina lacustris
KEGG pathway mls02024
Organism: Methanosarcina lacustris (Prokaryotes > Archaea > Methanobacteriota > Methanosarcina)
Derived from the reference map by orthology, which does not show that the pathway is active here.
Class: Cellular Processes > Cellular community - prokaryotes

Genes:
* MSLAZ_1788: Anthranilate synthase, aminase component [K01657; EC 4.1.3.27]
* MSLAZ_1789: Anthranilate synthase, amidotransferase component [K01658; EC 4.1.3.27]
* MSLAZ_0412: Oligopeptide ABC transporter, periplasmic oligopeptide-binding protein OppA [K02035]
* MSLAZ_0988: Oligopeptide ABC transporter, periplasmic oligopeptide-binding protein OppA [K02035]
* MSLAZ_2622: Dipeptide-binding ABC transporter, periplasmic substrate-binding component [K02035]
* MSLAZ_0413: Oligopeptide transport system permease protein OppB [K02033]
* MSLAZ_0985: Dipeptide transport system permease protein DppB [K02033]
* MSLAZ_2620: Oligopeptide transport system permease protein OppB [K02033]
* MSLAZ_0414: Oligopeptide transport system permease protein OppC [K02034]
* MSLAZ_0984: Oligopeptide transport system permease protein OppC [K02034]
* MSLAZ_2619: Dipeptide transport system permease protein DppC [K02034]
* MSLAZ_0415: Oligopeptide transport system permease protein OppB [K02031]
* MSLAZ_0983: Oligopeptide transport system permease protein OppB [K02031]
* MSLAZ_2618: Dipeptide transport ATP-binding protein DppD [K02031]
* MSLAZ_0416: Oligopeptide transport ATP-binding protein OppF [K02032]
* MSLAZ_0982: Oligopeptide transport ATP-binding protein OppF [K02032]
* MSLAZ_2567: Preprotein translocase secY subunit [K03076]
* MSLAZ_2756: Signal recognition particle 54 kDa protein [K03110]
* MSLAZ_0046: Signal recognition particle, subunit Ffh SRP54 [K03106; EC 3.6.5.4]
